L-threonine biosynthesis in Parageobacillus caldoxylosilyticus NBRC 107762

Class: Amino-acid biosynthesis. Proteins placed by automatic annotation (unreviewed entries).

Sub-pathway: L-threonine from L-aspartate
Step 1 of 5: aspartate kinase (EC 2.7.2.4). Genes: lysC (GCA01S_002_00780, A0A023DAA1), dapG (GCA01S_005_00230, A0A023DC53), GCA01S_016_00480 (A0A023DDD1)
  L-aspartate + ATP = 4-phospho-L-aspartate + ADP [RHEA:23776]
Step 2 of 5: aspartate-semialdehyde dehydrogenase (EC 1.2.1.11). Genes: asd (GCA01S_005_00240, A0A023DBX7)
  L-aspartate 4-semialdehyde + phosphate + NADP(+) = 4-phospho-L-aspartate + NADPH + H(+) [RHEA:24284]
Step 3 of 5: homoserine dehydrogenase (EC 1.1.1.3). Genes: thrA (GCA01S_025_00380, A0A023DEN6)
  L-homoserine + NADP(+) = L-aspartate 4-semialdehyde + NADPH + H(+) [RHEA:15761]
Step 4 of 5: homoserine kinase (EC 2.7.1.39). Genes: thrB (GCA01S_025_00360, A0A023DER8)
  L-homoserine + ATP = O-phospho-L-homoserine + ADP + H(+) [RHEA:13985]
Step 5 of 5: threonine synthase (EC 4.2.3.1). Genes: thrC (GCA01S_025_00370, A0A023DET7)
  O-phospho-L-homoserine + H2O = L-threonine + phosphate [RHEA:10840]
